Phytoene biosynthesis in Streptomyces candidus

Class: Carotenoid biosynthesis. Proteins placed by automatic annotation (unreviewed entries).

Other members. Genes: HNQ79_002290 (A0A7X0HDW3), HNQ79_003129 (A0A7X0HFF8)
